Primary bile acid biosynthesis in Shewanella carassii
Subsystem of 1987584.7 (emmamglass/ProbioticsAndWomensHealth), a genome-scale metabolic model of Shewanella carassii. It holds 4 reactions and 1 gene.
The model file names no subsystems; reactions are grouped by the subsystem or pathway that their identifiers have in BiGG, VMH, KEGG or MetaCyc, so a group may be only a fragment of its pathway.
The model names genes by KEGG entries, such as maad:AZF01_05250. These are probably homologs, not this organism's own genes.

1. Glycochenodeoxycholate amidohydrolase, EC 3.5.1.24
   Glycochenodeoxycholate + H2O ⇌ Chenodiol + Glycine  (cytosol)
   Genes: maad:AZF01_05250

2. Glycocholate amidohydrolase, EC 3.5.1.24
   Glycocholate + H2O ⇌ Cholate + Glycine  (cytosol)
   Genes: maad:AZF01_05250

3. Taurocholate amidohydrolase, EC 3.5.1.24
   Taurocholate + H2O ⇌ Taurine + Cholate  (cytosol)
   Genes: maad:AZF01_05250

4. chenodeoxycholoyltaurine amidohydrolase, EC 3.5.1.24, 3.5.1.74
   Taurochenodeoxycholate + H2O ⇌ Taurine + Chenodiol  (cytosol)
   Genes: maad:AZF01_05250